# ORUFI10G00640 targets (part 2 of 6)

Organism: Oryza rufipogon
Source: PlantRegMap
Method: promoter scan with the factor's binding motif, no further support

Genes with the motif in their promoter, continued:
ORUFI01G31870, ORUFI02G21770, ORUFI09G15120, ORUFI06G26530, EPlORUG00000000224, ORUFI10G17010, ORUFI03G16550, ORUFI01G14120, ORUFI04G17250, ORUFI01G04740, ORUFI02G18280, ORUFI03G02220, ORUFI06G06140, ORUFI11G13020, ORUFI01G21550, ORUFI06G23530, ORUFI02G30450, ORUFI01G00530, EPlORUG00000002493, ORUFI08G19260, ORUFI05G09360, ORUFI12G07210, ORUFI09G11160, ORUFI05G02080, ORUFI10G05240,
ORUFI11G02650, ORUFI01G14650, ORUFI12G16490, ORUFI07G23350, ORUFI09G20560, ORUFI12G08400, ORUFI09G09940, ORUFI11G03010, ORUFI01G47950, ORUFI09G17640, ORUFI02G25100, ORUFI01G17880, EPlORUG00000002986, ORUFI07G14710, ORUFI06G10550, ORUFI05G27430, ORUFI03G40080, ORUFI02G00080, ORUFI02G19970, ORUFI08G13480, ORUFI05G16930, ORUFI06G25150, ORUFI01G06260, ORUFI03G28810, ORUFI01G13160,
ORUFI01G45600, ORUFI01G25180, ORUFI02G03370, ORUFI02G39810, ORUFI12G13820, ORUFI03G21880, ORUFI05G05040, ORUFI05G21980, ORUFI02G33760, ORUFI06G03020, ORUFI02G01920, ORUFI03G27850, ORUFI04G16830, ORUFI04G32570, ORUFI04G30920, ORUFI10G07080, EPlORUG00000000446, ORUFI09G11650, ORUFI12G00780, ORUFI12G14790, ORUFI07G19330, ORUFI05G21300, ORUFI09G07840, ORUFI08G16210, ORUFI02G02270,
ORUFI07G01750, ORUFI07G20410, ORUFI03G08680, EPlORUG00000000034, ORUFI09G16340, ORUFI11G19230, ORUFI01G25600, ORUFI11G00280, ORUFI04G26230, ORUFI05G26550, ORUFI11G08570, ORUFI01G39010, ORUFI02G39170, ORUFI08G20460, ORUFI04G05090, ORUFI02G33050, ORUFI05G26600, ORUFI02G30870, ORUFI03G06510, ORUFI04G13280, ORUFI11G05730, ORUFI02G28560, ORUFI08G11340, ORUFI03G17360, ORUFI09G17390,
ORUFI06G17290, ORUFI06G07880, ORUFI08G10190, ORUFI02G01360, ORUFI02G22090, ORUFI03G23300, EPlORUG00000000504, ORUFI11G17670, ORUFI07G13360, ORUFI04G07210, ORUFI02G21660, ORUFI03G03460, ORUFI11G24010, ORUFI10G11780, ORUFI06G25530, ORUFI08G07520, ORUFI08G22990, ORUFI03G28950, ORUFI07G03500, ORUFI03G05850, ORUFI09G01910, ORUFI03G30220, ORUFI03G27220, ORUFI05G14370, ORUFI01G16480,
ORUFI07G08950, ORUFI03G02530, ORUFI03G17970, ORUFI03G32650, ORUFI08G13730, ORUFI08G00560, ORUFI10G15880, ORUFI02G19570, ORUFI04G32410, EPlORUG00000002718, ORUFI01G19000, ORUFI03G03050, ORUFI06G09090, ORUFI05G09140, ORUFI03G34800, ORUFI02G34370, ORUFI02G33560, ORUFI10G19780, EPlORUG00000000423, ORUFI07G13780, ORUFI06G00880, ORUFI02G24890, ORUFI06G22010, ORUFI03G18330, ORUFI09G16670,
ORUFI09G01830, ORUFI10G10880, ORUFI07G00080, ORUFI02G03710, ORUFI12G19600, ORUFI03G39980, ORUFI02G00320, ORUFI06G01640, EPlORUG00000000445, ORUFI09G11820, ORUFI08G23790, ORUFI04G16530, ORUFI07G26680, ORUFI05G13850, ORUFI02G27290, ORUFI01G06650, ORUFI08G02380, ORUFI01G06520, ORUFI08G09400, ORUFI01G08990, ORUFI10G06080, ORUFI02G07020, ORUFI07G24790, ORUFI02G21890, ORUFI01G09790,
ORUFI09G09830, ORUFI05G20720, ORUFI02G20090, ORUFI09G16240, ORUFI08G17650, ORUFI06G00240, ORUFI05G22950, ORUFI06G25340, ORUFI04G25820, ORUFI01G29760, ORUFI04G32030, ORUFI02G32940, ORUFI10G15940, ORUFI08G05780, ORUFI12G18030, ORUFI09G01990, ORUFI08G15550, ORUFI09G09860, ORUFI06G12280, ORUFI12G09740, ORUFI06G22740, ORUFI01G00520, ORUFI10G11360, ORUFI05G04270, ORUFI09G05790,
ORUFI05G00660, ORUFI12G00280, ORUFI10G07480, ORUFI12G18010, ORUFI03G04330, ORUFI09G04440, ORUFI06G19120, ORUFI07G27930, ORUFI05G20290, ORUFI02G20120, ORUFI02G07480, ORUFI06G28880, ORUFI04G28660, ORUFI06G24320, ORUFI05G21540, ORUFI07G05130, ORUFI07G19640, ORUFI09G16500, EPlORUG00000002465, ORUFI01G25620, ORUFI05G12060, ORUFI09G10700, ORUFI04G23570, ORUFI10G06120, ORUFI03G29260,
ORUFI03G00440, ORUFI09G07900, ORUFI12G05060, ORUFI04G13490, ORUFI08G24310, ORUFI01G27290, EPlORUG00000002087, ORUFI09G17490, ORUFI09G00670, ORUFI01G45450, ORUFI11G04910, ORUFI04G23220, ORUFI07G00240, EPlORUG00000002142, EPlORUG00000001283, ORUFI01G10820, ORUFI12G10660, ORUFI04G24540, ORUFI03G03450, ORUFI04G27030, ORUFI04G02690, ORUFI05G25050, ORUFI01G22540, ORUFI03G20690, ORUFI06G06710,
ORUFI08G22340, ORUFI10G04700, ORUFI05G03800, ORUFI02G09020, ORUFI03G03750, ORUFI03G07890, ORUFI12G11300, ORUFI09G08910, ORUFI01G11520, ORUFI03G04090, ORUFI05G24340, ORUFI03G35850, ORUFI02G24940, EPlORUG00000000780, ORUFI04G26260, ORUFI03G23890, EPlORUG00000001975, ORUFI02G28250, ORUFI08G08180, ORUFI05G15190, ORUFI07G03440, ORUFI02G17050, ORUFI06G05890, ORUFI02G31630, ORUFI02G19760,
ORUFI11G18770, ORUFI01G28000, ORUFI06G27480, ORUFI08G19850, ORUFI11G08120, ORUFI04G31590, ORUFI11G02180, ORUFI07G13530, ORUFI08G25870, ORUFI05G09620, ORUFI10G13690, ORUFI09G16840, ORUFI02G22840, ORUFI12G00030, ORUFI11G01730, ORUFI06G26520, ORUFI05G25560, ORUFI10G05250, ORUFI11G17850, ORUFI09G09920, ORUFI01G28090, ORUFI08G15050, EPlORUG00000002840, ORUFI01G45150, ORUFI06G21060,
ORUFI03G08560, ORUFI07G24610, ORUFI05G04450, ORUFI02G11480, ORUFI01G01440, ORUFI12G20020, ORUFI10G11990, ORUFI11G22840, ORUFI09G05050, ORUFI08G23040, ORUFI01G17320, ORUFI04G07760, ORUFI05G01250, ORUFI01G22870, ORUFI02G15690, ORUFI10G09440, ORUFI12G03140, ORUFI07G10300, ORUFI10G03960, ORUFI05G07260, ORUFI05G07870, ORUFI02G12580, ORUFI04G32350, ORUFI05G17670, ORUFI04G04410,
ORUFI11G10860, ORUFI08G02360, ORUFI01G00930, ORUFI12G00840, ORUFI03G06210, ORUFI05G27640, ORUFI12G00160, ORUFI12G13630, ORUFI12G04870, EPlORUG00000000076, ORUFI07G14130, ORUFI03G23810, ORUFI11G08020, ORUFI11G01230, ORUFI05G20410, ORUFI05G04900, ORUFI03G00860, ORUFI11G21330, ORUFI03G42630, ORUFI11G10190, ORUFI12G19360, ORUFI08G03620, ORUFI01G25940, ORUFI10G10590, ORUFI11G25040,
ORUFI09G21740, ORUFI08G23950, ORUFI01G17660, ORUFI02G22180, ORUFI08G00880, ORUFI12G05570, ORUFI02G37310, ORUFI01G04990, ORUFI03G31660, EPlORUG00000000852, ORUFI03G36170, ORUFI04G02090, ORUFI01G00730, ORUFI01G13030, ORUFI02G22930, ORUFI06G18250, ORUFI07G11730, ORUFI08G13430, ORUFI01G21210, EPlORUG00000000853, ORUFI04G17080, ORUFI01G34760, ORUFI08G10700, ORUFI01G47360, ORUFI03G08090,
ORUFI03G35310, ORUFI08G08490, ORUFI02G32680, ORUFI05G23680, ORUFI02G32450, ORUFI11G19830, EPlORUG00000001529, ORUFI01G04760, ORUFI03G06650, ORUFI01G00770, ORUFI09G11800, ORUFI05G26090, ORUFI08G25620, ORUFI04G30040, ORUFI03G11200, ORUFI09G07890, ORUFI08G17420, ORUFI02G09040, ORUFI01G34630, ORUFI01G20890, ORUFI03G12080, ORUFI03G16640, ORUFI10G15430, ORUFI02G39430, ORUFI02G39000,
ORUFI04G16120, ORUFI04G10210, ORUFI06G20400, ORUFI01G32130, ORUFI08G08120, ORUFI02G10840, ORUFI10G00840, ORUFI02G24580, ORUFI08G03360, ORUFI04G24580, ORUFI12G19580, ORUFI12G09510, ORUFI04G26860, ORUFI12G08120, ORUFI08G05040, EPlORUG00000002845, ORUFI04G31750, ORUFI05G22050, ORUFI08G01840, ORUFI10G15460, ORUFI12G09010, ORUFI04G31080, ORUFI10G15710, ORUFI09G08860, ORUFI12G12950,
ORUFI09G21570, ORUFI02G30920, EPlORUG00000002742, ORUFI03G21910, ORUFI11G07910, ORUFI11G07830, ORUFI09G14240, ORUFI07G04420, ORUFI12G12670, ORUFI07G05610, ORUFI02G35750, ORUFI10G13540, ORUFI05G08470, ORUFI06G19430, ORUFI08G15590, ORUFI07G13900, ORUFI12G12860, ORUFI04G17510, ORUFI03G10780, ORUFI04G17330, ORUFI07G04450, ORUFI05G11060, ORUFI07G23670, ORUFI04G16460, ORUFI05G19100,
ORUFI05G18880, ORUFI12G22050, ORUFI07G07920, ORUFI08G02790, ORUFI12G09270, ORUFI07G21690, ORUFI01G38350, ORUFI03G39390, ORUFI11G17030, ORUFI04G13950, ORUFI11G06450, ORUFI09G11980, ORUFI04G18130, ORUFI11G24390, ORUFI02G34540, ORUFI09G02500, ORUFI05G14630, ORUFI05G20680, ORUFI06G28730, ORUFI08G11800, ORUFI12G17630, ORUFI10G03510, ORUFI09G12560, ORUFI10G17000, ORUFI10G09350,
ORUFI02G15730, ORUFI11G16880, ORUFI01G11120, ORUFI05G00830, ORUFI10G16940, ORUFI06G27070, ORUFI07G26430, ORUFI01G28950, ORUFI12G02700, ORUFI03G11750, ORUFI06G24110, ORUFI04G03700, ORUFI06G25370, ORUFI10G20540, ORUFI04G12050, ORUFI06G01730, ORUFI06G05380, ORUFI04G17980, ORUFI11G23790, ORUFI03G22580, ORUFI02G32370, ORUFI01G11010, ORUFI02G38990, ORUFI09G15550, ORUFI09G06090,
ORUFI05G03110, ORUFI09G10760, ORUFI06G28660, ORUFI03G11150, ORUFI05G02530, ORUFI03G15900, ORUFI03G35760, ORUFI01G27530, ORUFI02G31670, ORUFI11G10570, ORUFI01G24090, ORUFI03G10370, ORUFI12G12850, ORUFI02G29630, ORUFI02G03960, ORUFI02G14630, ORUFI11G10230, ORUFI01G45190, ORUFI11G14160, ORUFI04G12460, ORUFI04G13580, ORUFI04G17810, ORUFI08G26330, ORUFI12G22580, ORUFI11G19740,
ORUFI03G10670, ORUFI04G14750, ORUFI03G40950, ORUFI03G40390, ORUFI10G19790, ORUFI05G06930, ORUFI05G28580, ORUFI02G39050, ORUFI08G17880, ORUFI05G11760, ORUFI04G12970, ORUFI05G21440, ORUFI03G07560, ORUFI06G03790, ORUFI01G48080, ORUFI04G24800, ORUFI01G07560, ORUFI08G03470, ORUFI08G18100, ORUFI04G29390, ORUFI02G34250, ORUFI10G21100, ORUFI09G13230, ORUFI01G26460, ORUFI03G05420,
ORUFI08G17760, ORUFI04G22740, ORUFI08G22250, ORUFI06G18590, ORUFI03G16900, ORUFI03G21280, ORUFI10G15570, ORUFI09G13530, ORUFI03G25730, ORUFI03G38410, ORUFI05G29760, ORUFI04G26560, ORUFI05G12770, ORUFI03G31450, ORUFI01G32340, ORUFI11G01380, ORUFI07G08250, ORUFI07G05990, ORUFI05G05110, ORUFI07G22210, ORUFI04G20000, ORUFI10G13650, ORUFI11G16320, ORUFI01G22560, ORUFI06G29810,
ORUFI06G21640, ORUFI01G44320, ORUFI01G01410, ORUFI04G22790, ORUFI12G20380, ORUFI07G10310, ORUFI10G09390, ORUFI02G01610, ORUFI04G05540, ORUFI03G27640, ORUFI01G19190, ORUFI09G12780, ORUFI07G13460, ORUFI06G22650, ORUFI08G12680, ORUFI10G20910, ORUFI03G39700, ORUFI08G17120, ORUFI05G00160, ORUFI02G00240, ORUFI09G10340, ORUFI05G00710, ORUFI01G46960, ORUFI06G17880, ORUFI02G05550,
ORUFI09G11930, EPlORUG00000002468, ORUFI06G27040, ORUFI09G05130, ORUFI06G05940, ORUFI02G02580, ORUFI02G25800, ORUFI09G17200, ORUFI12G13480, ORUFI11G02490, ORUFI04G19740, EPlORUG00000000927, ORUFI08G23360, ORUFI05G00840, ORUFI01G41420, ORUFI03G21760, ORUFI05G27440, ORUFI01G22040, ORUFI04G29850, ORUFI08G06810, ORUFI03G12550, EPlORUG00000000528, ORUFI06G17110, ORUFI03G13250, ORUFI09G14150,
ORUFI08G16550, ORUFI05G15430, ORUFI01G38900, ORUFI01G42560, ORUFI12G00310, ORUFI03G32780, ORUFI09G21520, ORUFI01G24070, ORUFI12G01030, ORUFI11G24050, ORUFI11G03000, EPlORUG00000002762, ORUFI05G05910, ORUFI03G06880, ORUFI09G17560, ORUFI04G02380, ORUFI01G14030, ORUFI08G17260, ORUFI03G07060, ORUFI09G14530, ORUFI01G36970, ORUFI11G03590, ORUFI08G00650, ORUFI01G11090, ORUFI02G34740,
ORUFI02G15010, ORUFI11G14440, ORUFI02G20110, ORUFI07G22140, ORUFI03G27600, ORUFI05G30180, ORUFI03G03190, ORUFI07G16200, ORUFI03G32200, ORUFI03G34030, ORUFI06G26850, ORUFI03G34100, ORUFI10G17170, ORUFI07G24090, ORUFI03G26490, ORUFI09G18830, ORUFI02G03140, ORUFI08G11600, ORUFI11G20300, ORUFI06G18810, ORUFI05G02740, ORUFI01G27270, ORUFI03G00420, ORUFI12G08940, ORUFI06G06800,
ORUFI08G20540, ORUFI01G44560, ORUFI03G05760, ORUFI11G14210, ORUFI01G00440, ORUFI05G06440, ORUFI01G07150, ORUFI04G18140, ORUFI03G22510, EPlORUG00000000795, ORUFI09G14170, ORUFI02G21180, ORUFI11G04210, ORUFI07G02090, ORUFI08G20840, ORUFI09G01860, ORUFI06G19930, ORUFI09G14180, ORUFI10G08080, ORUFI04G13510, ORUFI11G05850, ORUFI05G12680, ORUFI12G11870, ORUFI07G24950, ORUFI02G27930,
EPlORUG00000001375, ORUFI06G06380, ORUFI01G42470, ORUFI06G02340, ORUFI06G06290, ORUFI05G20090, ORUFI01G43360, ORUFI11G05160, ORUFI09G13900, ORUFI01G12860, ORUFI07G17160, ORUFI06G18970, ORUFI01G37360, ORUFI06G28020, ORUFI04G07590, ORUFI06G00570, ORUFI03G00920, ORUFI03G28530, ORUFI02G29480, ORUFI12G05080, ORUFI03G33410, ORUFI09G05040, ORUFI05G08090, ORUFI09G10930, EPlORUG00000000042,
ORUFI02G00150, ORUFI01G43600, ORUFI03G05400, ORUFI05G13140, ORUFI06G30250, ORUFI11G02760, ORUFI04G18060, ORUFI01G26560, ORUFI02G14280, ORUFI05G00650, ORUFI12G20340, ORUFI05G01320, ORUFI05G28270, ORUFI04G31480, ORUFI08G00300, ORUFI03G06190, EPlORUG00000001388, ORUFI10G08070, ORUFI07G23790, ORUFI12G08930, ORUFI10G04080, ORUFI05G26250, ORUFI02G09080, ORUFI06G29700, ORUFI11G15560,
ORUFI01G08140, ORUFI02G29920, ORUFI03G17850, ORUFI05G28110, ORUFI03G11130, ORUFI07G25280, ORUFI01G18970, ORUFI02G38110, ORUFI12G19390, ORUFI10G16110, ORUFI09G01740, ORUFI07G17180, ORUFI06G11740, ORUFI11G23050, ORUFI04G26540, ORUFI12G07850, ORUFI08G06370, ORUFI09G04230, ORUFI01G38290, ORUFI10G12730, ORUFI11G03540, ORUFI02G30940, ORUFI02G17200, EPlORUG00000000735, ORUFI07G17710,
ORUFI06G29870, ORUFI04G03980, ORUFI11G04480, ORUFI10G07540, ORUFI08G04100, ORUFI02G00370, ORUFI09G15860, ORUFI07G13810, ORUFI04G07980, ORUFI06G13420, ORUFI05G02220, ORUFI02G29300, ORUFI04G25720, ORUFI12G22330, ORUFI01G44490, ORUFI08G07920, ORUFI03G10760, ORUFI03G31480, ORUFI08G00790, EPlORUG00000003116, ORUFI01G44230, ORUFI02G16540, ORUFI11G15270, ORUFI02G38130, ORUFI05G24880,
ORUFI02G24900, ORUFI03G07480, ORUFI08G22580, EPlORUG00000000892, ORUFI06G06100, ORUFI09G05120, ORUFI03G02730, ORUFI06G26710, ORUFI08G10310, ORUFI10G12220, ORUFI09G04820, ORUFI04G05380, ORUFI07G04050, ORUFI03G42440, ORUFI08G11110, ORUFI11G23990, ORUFI01G20660, ORUFI01G35710, ORUFI08G17210, ORUFI05G04060, EPlORUG00000000885, ORUFI01G28410, ORUFI02G38620, ORUFI01G04810, ORUFI06G08530,
ORUFI05G13990, ORUFI10G04630, ORUFI05G29840, ORUFI02G39960, ORUFI06G02580, EPlORUG00000000860, ORUFI04G27160, ORUFI05G15380, ORUFI04G29750, ORUFI02G31140, ORUFI08G22240, ORUFI04G32670, ORUFI08G08740, ORUFI08G21860, ORUFI12G12080, ORUFI06G01160, ORUFI01G47770, ORUFI04G00020, ORUFI02G29200, EPlORUG00000000838, ORUFI12G01120, ORUFI06G01130, ORUFI07G28320, ORUFI11G10210, ORUFI08G01750,
ORUFI03G26070, ORUFI12G11670, ORUFI07G21200, ORUFI06G30080, ORUFI04G21120, ORUFI04G05400, ORUFI12G18950, ORUFI01G23410, ORUFI09G00720, ORUFI09G06280, ORUFI07G24250, ORUFI06G14270, ORUFI07G07790, ORUFI03G32440, ORUFI01G44330, ORUFI10G16990, ORUFI03G28060, ORUFI01G01770, ORUFI03G17220, ORUFI11G19520, ORUFI02G28320, ORUFI03G32540, ORUFI10G14200, ORUFI08G02140, ORUFI02G21280,
ORUFI06G15080, ORUFI01G17210, ORUFI03G31280, ORUFI10G07650, ORUFI02G28090, ORUFI11G11200, EPlORUG00000000903, ORUFI02G09400, ORUFI11G05530, ORUFI09G18770, ORUFI06G11800, ORUFI11G16160, ORUFI09G07140, ORUFI03G26810, ORUFI07G13290, ORUFI09G15170, ORUFI07G07780, ORUFI02G37110, ORUFI08G12060, ORUFI11G23890, ORUFI07G13470, ORUFI07G16790, ORUFI08G24870, ORUFI11G11680, ORUFI06G20570,
ORUFI03G29420, ORUFI01G36530, ORUFI07G20560, ORUFI02G01880, ORUFI02G25240, ORUFI01G19940, ORUFI01G45520, ORUFI01G45100, ORUFI05G18050, ORUFI12G14970, ORUFI02G23800, ORUFI01G45970, ORUFI02G01490, ORUFI10G16240, ORUFI07G01800, ORUFI08G16740, ORUFI09G11000, ORUFI02G29360, ORUFI08G10410, ORUFI01G11100, ORUFI02G13790, ORUFI02G26950, ORUFI02G23970, ORUFI11G05440, ORUFI02G02790,
ORUFI07G12420, ORUFI03G36150, ORUFI05G01030, ORUFI08G10510, ORUFI01G01910, ORUFI06G16980, ORUFI02G05660, ORUFI03G21970, ORUFI08G08800, ORUFI11G01420, ORUFI06G19350, ORUFI03G39400, ORUFI04G02950, ORUFI01G28840, ORUFI03G30000, ORUFI10G06150, ORUFI01G37020, EPlORUG00000003036, ORUFI04G27680, ORUFI02G11580, ORUFI11G19010, ORUFI07G10070, ORUFI02G08500, ORUFI03G13100, ORUFI02G23900,
ORUFI10G10680, ORUFI03G40140, ORUFI05G28320, ORUFI08G03820, ORUFI02G04880, ORUFI05G06590, ORUFI03G23560, ORUFI02G07610, ORUFI11G01060, ORUFI02G12910, ORUFI03G20420, EPlORUG00000000276, ORUFI02G29520, ORUFI07G04980, ORUFI11G15880, ORUFI07G01230, ORUFI07G11410, EPlORUG00000000585, ORUFI03G24590, ORUFI03G10340, ORUFI07G03830, ORUFI05G28030, ORUFI08G23660, ORUFI04G19560, ORUFI03G19030,
ORUFI06G09810, ORUFI11G17700, ORUFI03G20520, ORUFI03G27730, ORUFI08G14000, EPlORUG00000001931, ORUFI10G11950, ORUFI08G05170, ORUFI02G06760, ORUFI04G15710, ORUFI03G27750, ORUFI10G07090, ORUFI01G18130, ORUFI04G11710, ORUFI02G10750, ORUFI03G38350, ORUFI09G01870, ORUFI03G27840, ORUFI07G16720, ORUFI03G40110, ORUFI04G25980, ORUFI04G20430, ORUFI11G18990, EPlORUG00000002647, ORUFI08G19270,
ORUFI04G31490, ORUFI05G09420, EPlORUG00000000524, ORUFI06G26340, ORUFI02G19990, ORUFI11G02010, ORUFI08G10020, ORUFI03G36040, ORUFI03G18850, ORUFI03G28660, ORUFI01G00240, ORUFI05G25490, ORUFI02G23720, ORUFI03G37530, ORUFI09G13380, ORUFI02G05110, ORUFI08G07790, ORUFI04G22380, ORUFI09G18680, ORUFI01G13680, ORUFI06G27890, ORUFI11G16550, ORUFI07G04660, ORUFI07G03790, EPlORUG00000003023,
ORUFI08G05960, ORUFI06G28810, ORUFI05G19860, ORUFI04G12770, ORUFI03G38270, ORUFI07G27610, ORUFI06G08950, ORUFI11G18480, ORUFI01G47930, ORUFI03G05690, ORUFI02G39220, ORUFI01G29560, ORUFI12G22370, ORUFI03G18680, ORUFI05G06490, ORUFI04G01120, ORUFI09G18300, ORUFI04G12670, EPlORUG00000002326, ORUFI08G00340, ORUFI11G05840, ORUFI03G32430, ORUFI06G01000, ORUFI01G44420, ORUFI02G12940,
ORUFI07G05330, ORUFI12G14470, ORUFI04G19400, ORUFI06G14140, ORUFI06G12300, ORUFI03G33170, ORUFI01G19010, ORUFI12G00060, ORUFI05G02760, ORUFI04G16800, ORUFI08G08910, ORUFI06G15490, ORUFI12G10850, ORUFI02G31930, ORUFI08G26290, ORUFI02G08350, ORUFI06G09560, ORUFI06G27390, ORUFI05G07040, ORUFI05G04620, ORUFI02G13200, ORUFI03G00940, ORUFI05G22690, ORUFI09G04540, ORUFI02G06650,
ORUFI04G11020, EPlORUG00000002428, ORUFI11G01540, ORUFI05G02240, ORUFI05G28180, ORUFI09G01340, ORUFI08G14750, ORUFI05G02770, ORUFI01G45360, ORUFI10G04550, ORUFI01G18800, ORUFI04G12960, ORUFI04G09820, ORUFI01G17100, ORUFI02G29550, ORUFI08G07780, ORUFI01G24580, ORUFI10G03050, ORUFI03G28590, ORUFI12G22100, ORUFI08G11640, ORUFI04G17210, ORUFI06G15820, ORUFI08G21350, ORUFI05G00330,
ORUFI08G03740, ORUFI04G32590, ORUFI06G02600, ORUFI01G13170, ORUFI08G08420, ORUFI11G21670, ORUFI07G28280, ORUFI08G00070, ORUFI03G29020, ORUFI03G00550, ORUFI09G21250, ORUFI06G27250, ORUFI09G10810, ORUFI01G12650, ORUFI12G18180, ORUFI05G13830, ORUFI02G04750, ORUFI10G20450, ORUFI04G10560, ORUFI02G15110, ORUFI06G12430, ORUFI11G19210, ORUFI03G25800, ORUFI01G03710, ORUFI01G04890,
ORUFI10G20480, ORUFI12G08240, ORUFI06G28030, EPlORUG00000001404, ORUFI01G15180, ORUFI09G06440, ORUFI03G37930, ORUFI02G35690, ORUFI02G07790, ORUFI10G09010, ORUFI08G16290, ORUFI02G29140, ORUFI10G09140, ORUFI06G13920, ORUFI03G31140, ORUFI10G08850, ORUFI04G12290, ORUFI04G07750, ORUFI08G08370, ORUFI01G40980, ORUFI10G00910, ORUFI02G37320, ORUFI02G39950, ORUFI01G02140, ORUFI09G20400,
ORUFI09G15080, ORUFI09G12490, ORUFI01G13970, ORUFI01G00200, ORUFI09G06910, ORUFI02G29220, ORUFI02G06230, ORUFI07G07650, ORUFI03G08350, ORUFI02G32950, ORUFI01G12040, ORUFI09G16580, ORUFI06G13590, ORUFI01G17060, ORUFI06G03840, ORUFI05G19770, ORUFI09G11020, ORUFI02G23960, ORUFI10G04350, ORUFI08G23420, ORUFI08G08960, ORUFI02G00260, ORUFI02G00210, ORUFI03G11060, ORUFI09G01000,
EPlORUG00000001369, EPlORUG00000001469, ORUFI03G18950, ORUFI12G14750, ORUFI03G10750, ORUFI08G15220, ORUFI02G14730, ORUFI06G15270, ORUFI05G24600, ORUFI10G01860, ORUFI09G02050, ORUFI06G04170, ORUFI05G11490, EPlORUG00000001808, ORUFI11G21380, ORUFI09G13390, ORUFI04G03660, ORUFI05G10970, ORUFI10G09050, ORUFI01G33970, ORUFI06G19480, ORUFI02G38590, ORUFI09G04970, ORUFI05G20670, ORUFI08G09920,
ORUFI08G08660, ORUFI01G45860, ORUFI01G14980, ORUFI11G22860, ORUFI04G16260, EPlORUG00000002383, ORUFI08G20790, ORUFI07G26120, ORUFI08G15600, ORUFI04G06170, ORUFI04G21970, ORUFI05G26040, ORUFI05G05840, ORUFI07G24230, ORUFI06G16390, ORUFI04G03340, ORUFI05G01990, ORUFI03G19810, ORUFI08G03530, ORUFI08G25400, ORUFI11G06260, ORUFI02G05670, ORUFI12G12440, ORUFI02G27780, ORUFI09G03040,
ORUFI03G19430, ORUFI07G12270, ORUFI04G18330, ORUFI06G08490, ORUFI10G15360, ORUFI01G14020, ORUFI04G09740, ORUFI02G12310, ORUFI03G09240, ORUFI12G14680, ORUFI11G16080, ORUFI06G18410, ORUFI02G05810, ORUFI07G14900, ORUFI12G17190, ORUFI08G23940, ORUFI01G22900, ORUFI07G05930, ORUFI12G11490, ORUFI01G20970, ORUFI09G18720, ORUFI01G00390, ORUFI10G08930, ORUFI08G15420, EPlORUG00000001720,
ORUFI07G19090, ORUFI03G18100, ORUFI03G26290, ORUFI03G30120, ORUFI09G10660, ORUFI04G00930, ORUFI10G05110, EPlORUG00000003156, ORUFI09G10370, ORUFI05G27620, ORUFI03G24480, ORUFI11G06040, ORUFI09G04430, ORUFI01G00590, ORUFI03G07270, ORUFI01G46400, ORUFI04G30990, ORUFI07G23220, ORUFI07G12040, ORUFI02G20510, ORUFI02G40010, ORUFI08G12970, ORUFI05G11710, ORUFI08G05010, ORUFI03G00760,
ORUFI06G20970, ORUFI01G24690, ORUFI03G17760, ORUFI11G09960, ORUFI02G26210, ORUFI03G18180, EPlORUG00000000551, ORUFI05G30030, ORUFI08G08130, ORUFI09G00370, ORUFI08G12750, ORUFI11G22420, ORUFI11G00620, ORUFI09G14200, ORUFI02G34920, ORUFI11G09700, ORUFI07G11230, ORUFI04G23390, ORUFI07G02580, ORUFI08G19860, ORUFI03G17560, ORUFI09G08490, ORUFI05G18910, ORUFI05G28930, ORUFI10G17880,
ORUFI07G06860, ORUFI01G46910, ORUFI12G04310, ORUFI02G09610, ORUFI01G14360, ORUFI10G09260, ORUFI04G01880, ORUFI09G17610, ORUFI07G21700, EPlORUG00000001424, ORUFI01G41000, ORUFI03G26280, ORUFI01G47290, ORUFI03G25860, ORUFI01G00620, ORUFI11G18500, ORUFI07G16120, ORUFI01G24770, ORUFI04G11440, ORUFI02G00090, ORUFI04G32100, ORUFI02G35340, ORUFI08G10500, ORUFI08G02420, ORUFI12G13550,
ORUFI02G38470, ORUFI08G22140, ORUFI02G14320, ORUFI03G27770, ORUFI10G14560, ORUFI12G05700, ORUFI08G15700, ORUFI05G07930, ORUFI05G25530, ORUFI12G00450, ORUFI08G18440, ORUFI07G20300, ORUFI02G28000, EPlORUG00000000583, EPlORUG00000000726, ORUFI03G24710, EPlORUG00000001928, ORUFI03G14260, ORUFI05G16910, ORUFI08G20630, ORUFI04G18720, ORUFI07G23370, ORUFI10G16680, ORUFI03G17430, ORUFI08G03560,
ORUFI02G39400, ORUFI03G36870, ORUFI09G21370, ORUFI03G24570, ORUFI02G36680, ORUFI01G14550, ORUFI05G02910, ORUFI07G22970, ORUFI01G35140, ORUFI04G11770, ORUFI07G00720, ORUFI06G16350, ORUFI02G09460, ORUFI07G00210, ORUFI10G03770, ORUFI02G24410, EPlORUG00000002339, ORUFI11G03800, ORUFI02G11170, ORUFI12G18920, ORUFI02G14710, ORUFI09G02620, ORUFI02G28590, ORUFI06G27030, ORUFI09G04410,
ORUFI09G12080, ORUFI01G41290, ORUFI10G02260, ORUFI01G40030, ORUFI03G41580, ORUFI02G17430, ORUFI09G08990, ORUFI09G15380, ORUFI01G05210, ORUFI07G27680, ORUFI01G08650, ORUFI09G21770, ORUFI01G48810, ORUFI05G29510, EPlORUG00000001311, ORUFI11G08180, ORUFI12G20270, ORUFI02G29710, ORUFI11G24170, EPlORUG00000002447, ORUFI07G24280, ORUFI06G02350, ORUFI03G33880, ORUFI09G11860, ORUFI12G02270,
ORUFI11G05090, ORUFI03G17190, ORUFI08G13590, ORUFI10G14120, ORUFI08G11360, ORUFI02G24510, ORUFI03G27420, ORUFI12G17750, ORUFI05G13260, ORUFI01G24520, ORUFI11G25410, ORUFI06G19980, ORUFI11G23280, ORUFI09G13120, ORUFI06G12910, ORUFI04G14540, ORUFI07G26360, ORUFI08G01960, ORUFI08G07390, ORUFI08G01330, ORUFI11G00400, ORUFI11G07950, ORUFI04G27060, ORUFI01G44610, ORUFI09G13240,
ORUFI07G13770, ORUFI01G18210, ORUFI01G04840, ORUFI12G19950, ORUFI02G38270, ORUFI04G24830, ORUFI07G13140, ORUFI06G04880, ORUFI03G07800, ORUFI02G10850, ORUFI04G26440, ORUFI02G07240, ORUFI01G34660, ORUFI12G16120, ORUFI03G17910, ORUFI04G09170, ORUFI03G32940, ORUFI12G13560, ORUFI11G13600, ORUFI06G21890, ORUFI01G15290, ORUFI11G10660, ORUFI07G12390, ORUFI06G06320, ORUFI05G12160,
ORUFI11G13430, ORUFI05G07200, ORUFI12G19990, ORUFI12G10630, ORUFI01G06910, ORUFI05G10910, ORUFI03G24270, ORUFI03G20850, ORUFI01G00540, ORUFI10G09660, ORUFI01G47750, ORUFI06G15530, ORUFI03G29610, ORUFI01G19860, EPlORUG00000000339, ORUFI04G10920, ORUFI04G04450, ORUFI08G17570, ORUFI08G10740, ORUFI12G12910, ORUFI06G15230, EPlORUG00000002131, ORUFI03G36260, ORUFI05G26580, ORUFI06G19540,
ORUFI01G00660, ORUFI02G00450, ORUFI08G21530, ORUFI01G18160, ORUFI07G17270, ORUFI10G10990, ORUFI11G03700, ORUFI01G32300, EPlORUG00000001345, ORUFI03G24510, ORUFI12G10780, ORUFI04G00680, ORUFI05G17910, ORUFI12G21070, ORUFI03G25460, ORUFI02G38050, ORUFI11G16300, ORUFI07G03480, ORUFI07G25960, ORUFI11G12120, ORUFI08G23980, ORUFI03G29310, ORUFI02G35920, ORUFI09G04380, ORUFI05G18430,
ORUFI06G17100, ORUFI05G15250, ORUFI05G04780, ORUFI08G23610, ORUFI07G15710, ORUFI03G34830, ORUFI03G19460, ORUFI02G12560, ORUFI03G27030, ORUFI01G38620, ORUFI03G38610, ORUFI05G11660, ORUFI06G13250, ORUFI02G04960, ORUFI10G18960, ORUFI04G09440, ORUFI03G34860, ORUFI11G15720, ORUFI01G36300, ORUFI02G03380, ORUFI09G07310, ORUFI12G18790, ORUFI08G00260, ORUFI07G02030, ORUFI12G09860,
ORUFI08G06110, ORUFI04G28510, ORUFI01G27400, EPlORUG00000002940, ORUFI09G18740, ORUFI02G07200, ORUFI01G47500, ORUFI11G07100, ORUFI09G21120, ORUFI07G21960, ORUFI02G23380, ORUFI08G23210, ORUFI02G15710, ORUFI04G24650, ORUFI09G02060, ORUFI09G01770, ORUFI08G23340, EPlORUG00000000218, ORUFI02G37780, ORUFI12G06720, ORUFI09G21270, ORUFI04G30590, ORUFI03G43390, ORUFI06G18130, ORUFI09G13820,
ORUFI06G25890, ORUFI08G07470, ORUFI02G19480, ORUFI04G26780, ORUFI05G11830, ORUFI01G08120, ORUFI07G05080, ORUFI04G27730, ORUFI11G17340, ORUFI11G10350, ORUFI04G02860, ORUFI08G05020, ORUFI01G45820, ORUFI09G14840, ORUFI10G09870, ORUFI12G19010, ORUFI08G16390, ORUFI03G27820, ORUFI02G18210, ORUFI04G14120, ORUFI03G26570, ORUFI05G22210, ORUFI03G12320, ORUFI08G18430, ORUFI02G22220,
ORUFI06G08120, ORUFI10G06590, ORUFI03G27060, ORUFI04G19610, EPlORUG00000003010, ORUFI04G03050, ORUFI10G18710, ORUFI01G27650, ORUFI05G22720, ORUFI02G27390, ORUFI03G07390, ORUFI02G34890, EPlORUG00000000508, ORUFI03G09430, ORUFI04G24410, ORUFI07G01000, ORUFI05G25180, ORUFI01G10960, ORUFI05G10080, ORUFI12G14440, ORUFI08G25150, ORUFI05G17280, ORUFI01G23900, ORUFI05G21730, ORUFI04G21050,
ORUFI05G19670, ORUFI03G20900, ORUFI03G27050, ORUFI12G06280, ORUFI01G42440, ORUFI03G12310, ORUFI03G20780, ORUFI04G04040, ORUFI09G13440, ORUFI10G09780, ORUFI07G19730, ORUFI11G00890, ORUFI08G03730, ORUFI04G28320, ORUFI03G24110, ORUFI04G20070, ORUFI10G07040, EPlORUG00000002684, ORUFI04G29440, ORUFI11G11760, ORUFI04G19810, ORUFI12G19130, ORUFI01G30500, ORUFI08G00090, ORUFI09G05330,
ORUFI10G18970, ORUFI12G16480, ORUFI06G16920, ORUFI11G02400, EPlORUG00000000341, ORUFI07G20820, ORUFI02G39750, ORUFI03G21220, ORUFI06G12560, ORUFI12G15410, ORUFI12G20870, ORUFI04G02870, ORUFI10G20530, ORUFI08G05540, ORUFI09G11260, EPlORUG00000002910, ORUFI03G39930, ORUFI01G40950, EPlORUG00000001998, ORUFI01G22760, ORUFI04G11430, ORUFI02G20690, ORUFI02G39020, ORUFI01G20230, ORUFI07G10670,
ORUFI04G10000, ORUFI11G09170, ORUFI09G15770, ORUFI07G25660, ORUFI11G11000, ORUFI03G40870, ORUFI09G03870, ORUFI04G15110, ORUFI06G03080, ORUFI08G17250, ORUFI12G04430, ORUFI07G00180, ORUFI12G10800, ORUFI11G23650, ORUFI02G27900, ORUFI03G02650, ORUFI08G17010, ORUFI06G17700, ORUFI08G19910, ORUFI01G44720, ORUFI02G27650, ORUFI04G30340, ORUFI06G12360, ORUFI03G32130, ORUFI07G03240,
ORUFI06G05240, ORUFI09G15900, ORUFI01G05610, ORUFI03G11550, ORUFI05G14910, ORUFI07G22440, ORUFI06G12190, ORUFI10G15800, ORUFI05G15360, ORUFI10G01230, ORUFI08G12670, ORUFI01G09760, ORUFI03G28570, ORUFI12G16140, ORUFI07G05420, ORUFI11G20390, ORUFI07G02910, ORUFI11G15350, ORUFI01G48330, ORUFI11G18440, ORUFI08G06640, ORUFI02G34720, ORUFI08G14950, ORUFI03G24650, ORUFI02G14220,
ORUFI01G20130, ORUFI06G00160, ORUFI09G21060, ORUFI01G33310, ORUFI03G01740, ORUFI03G05950, ORUFI07G07730, ORUFI11G23320, ORUFI12G21190, ORUFI09G14250, ORUFI03G12840, ORUFI06G13280, ORUFI06G15090, ORUFI11G13930, ORUFI09G18090, ORUFI11G25070, ORUFI06G08370, ORUFI11G00560, ORUFI02G09360, ORUFI08G15460, ORUFI09G14370, ORUFI01G37110, ORUFI03G28800, ORUFI11G04630, ORUFI06G24180,
ORUFI11G13970, ORUFI01G30470, ORUFI04G14030, ORUFI05G16430, ORUFI01G18140, ORUFI10G00720, ORUFI04G03930, ORUFI05G05200, ORUFI05G17960, ORUFI06G20000, ORUFI06G11190, ORUFI08G10420, ORUFI09G02360, ORUFI08G16700, ORUFI06G28520, ORUFI05G27510, ORUFI01G01670, EPlORUG00000000421, ORUFI01G17270, ORUFI10G20810, ORUFI01G36580, ORUFI10G00240, ORUFI04G26080, ORUFI12G14630, ORUFI01G21050,
ORUFI05G14480, ORUFI08G04290, ORUFI04G13310, ORUFI03G36440, ORUFI07G05240, ORUFI11G03940, ORUFI01G49210, ORUFI10G15420, ORUFI01G42160, ORUFI09G03720, ORUFI03G33850, ORUFI09G19650, ORUFI04G28480, ORUFI11G23740, ORUFI07G17370, ORUFI01G34980, ORUFI02G31550, ORUFI06G29430, ORUFI04G08150, ORUFI01G47790, ORUFI06G22330, ORUFI08G24880, EPlORUG00000000866, ORUFI03G26020, ORUFI07G05560,
ORUFI03G14980, ORUFI12G12690, ORUFI02G20930, ORUFI11G14070, ORUFI03G08070, ORUFI06G30330, ORUFI11G04220, ORUFI11G17470, ORUFI06G06900, ORUFI04G08930, ORUFI09G03730, ORUFI10G10450, ORUFI01G08130, ORUFI01G19300, ORUFI09G08410, ORUFI01G02590, ORUFI06G03830, ORUFI12G06970, ORUFI11G13440, ORUFI02G15790, ORUFI09G19060, ORUFI03G27550, ORUFI01G48750, EPlORUG00000003172, EPlORUG00000001610,
EPlORUG00000003169, ORUFI04G17820, ORUFI03G43600, ORUFI03G25840, ORUFI04G00190, ORUFI02G00800, ORUFI02G04740, ORUFI01G29770, ORUFI04G20020, ORUFI01G04930, ORUFI03G35940, EPlORUG00000000888, ORUFI04G03710, ORUFI11G00060, ORUFI03G24800, ORUFI09G08460, ORUFI01G23910, ORUFI09G12190, ORUFI01G07110, ORUFI01G43150, ORUFI01G20510, ORUFI12G17810, ORUFI02G23820, ORUFI02G03790, ORUFI03G43630,
ORUFI05G09680, ORUFI03G33350, ORUFI05G25480, ORUFI03G25200, ORUFI11G14450, ORUFI03G42210, ORUFI11G03850, ORUFI07G13030, ORUFI01G09970, ORUFI07G15390, ORUFI03G26500, ORUFI05G26210, ORUFI12G08090, ORUFI03G08730, ORUFI08G22550, ORUFI01G42210, ORUFI06G19670, ORUFI03G42720, ORUFI01G35390, ORUFI01G06380, ORUFI05G16070, ORUFI07G13160, ORUFI08G17220, ORUFI03G05110, ORUFI02G07120,
ORUFI03G00250, ORUFI03G29850, ORUFI06G20680, ORUFI04G04620, ORUFI10G06730, ORUFI02G29020, ORUFI04G12480, EPlORUG00000001395, ORUFI05G29080, ORUFI06G01500, ORUFI02G22590, ORUFI01G03920, ORUFI09G20450, ORUFI01G35400, ORUFI10G06970, ORUFI10G14940, ORUFI08G08430, ORUFI01G09860, ORUFI10G20780, ORUFI02G21680, ORUFI05G27240, ORUFI11G21500, ORUFI09G00210, ORUFI12G21380, ORUFI11G09500
